Organism: Elaeis guineensis
Source: MapMan bin assignment (PLAZA 5.0)

Component alpha (1):
p5.00_sc00021_p0076

Component beta (2):
p5.00_sc00031_p0004, p5.00_sc00054_p0094

MapMan bin: Cytoskeleton organisation > microfilament network > actin polymerisation > actin capping protein heterodimer
Identifier: 20.2.2.7
Parent bin: Cytoskeleton organisation > microfilament network > actin polymerisation
Child terms with annotated genes: Cytoskeleton organisation > microfilament network > actin polymerisation > actin capping protein heterodimer > component alpha (1); Cytoskeleton organisation > microfilament network > actin polymerisation > actin capping protein heterodimer > component beta (2)
